Lipoprotein biosynthesis (diacylglyceryl transfer) in SAR86 cluster bacterium SAR86E

Class: Protein modification. Proteins placed by automatic annotation (unreviewed entries).

Member: phosphatidylglycerol--prolipoprotein diacylglyceryl transferase (EC 2.5.1.145). Genes: lgt (B273_0814, K6GGE3)
  L-cysteinyl-[prolipoprotein] + a 1,2-diacyl-sn-glycero-3-phospho-(1'-sn-glycerol) = an S-1,2-diacyl-sn-glyceryl-L-cysteinyl-[prolipoprotein] + sn-glycerol 1-phosphate + H(+) [RHEA:56712]
